Flagellar assembly - Paraburkholderia caribensis
KEGG pathway bcai02040
Organism: Paraburkholderia caribensis (Prokaryotes > Bacteria > Betaproteobacteria > Paraburkholderia)
Projected from a reference pathway through KEGG orthologs, so not all of it need apply to this organism.
Class: Cellular Processes > Cell motility

[Genes]
* K788_0007148: Flagellar hook-basal body complex protein FliE [K02408]
* K788_0007147: Flagellar M-ring protein FliF [K02409]
* K788_0000059: Flagellar motor switch protein FliG [K02410]
* K788_0007146: Flagellar motor switch protein FliG [K02410]
* K788_0007145: Flagellar assembly protein FliH [K02411]
* K788_0007144: Flagellum-specific ATP synthase FliI [K02412; EC 7.4.2.8]
* K788_0007143: Flagellar protein FliJ [K02413]
* K788_0007142: Flagellar hook-length control protein FliK [K02414]
* K788_0000055: Flagellar biosynthesis protein FliL [K02415]
* K788_0007141: Flagellar biosynthesis protein FliL [K02415]
* K788_0007140: Flagellar motor switch protein FliM [K02416]
* K788_0007139: Flagellar motor switch protein FliN [K02417]
* K788_0007138: Flagellar biosynthesis protein FliQ [K02418]
* K788_0007137: Flagellar biosynthesis protein FliP [K02419]
* K788_0007136: Flagellar biosynthesis protein FliQ [K02420]
* K788_0007135: Flagellar biosynthesis protein FliR [K02421]
* K788_0003697: Flagellar biosynthesis protein FlhA [K02400]
* K788_0003696: Flagellar biosynthesis protein FlhB [K02401]
* K788_0008606: Flagellar basal-body P-ring formation protein FlgA [K02386]
* K788_0008608: Flagellar basal-body rod protein FlgB [K02387]
* K788_0008609: Flagellar basal-body rod protein FlgC [K02388]
* K788_0008610: Flagellar basal-body rod modification protein FlgD [K02389]
* K788_0008611: Flagellar hook protein FlgE [K02390]
* K788_0008612: Flagellar basal-body rod protein FlgF [K02391]
* K788_0008613: Flagellar basal-body rod protein FlgG [K02392]
* K788_0007784: Flagellar L-ring protein FlgH [K02393]
* K788_0008614: Flagellar L-ring protein FlgH [K02393]
* K788_0008615: Flagellar P-ring protein FlgI [K02394]
* K788_0008616: Flagellar protein FlgJ/peptidoglycan hydrolase [K02395]
* K788_0007133: Flagellar hook-associated protein FlgK [K02396]
* K788_0007134: Flagellar hook-associated protein FlgL [K02397]
* K788_0006213: Flagellar biosynthesis protein FliC [K02406]
* K788_0003667: Flagellar biosynthesis protein FliC [K02406]
* K788_0007448: Flagellar biosynthesis protein FliC [K02406]
* K788_0003666: Flagellar hook-associated protein FliD [K02407]
* K788_0007149: Flagellar biosynthesis protein FliS [K02422]
* K788_0007150: Flagellar biosynthesis protein FliT [K02423]
* K788_0003665: Adenosylhomocysteinase [K02423]
* K788_0000790: Flagellar motor rotation protein MotA [K02556]
* K788_0003681: Flagellar motor rotation protein MotA [K02556]
* K788_0000789: Flagellar motor rotation protein MotB [K02557]
* K788_0003682: Flagellar motor rotation protein MotB [K02557]
* K788_0008605: anti-sigma-28 factor, FlgM family [K02398]
* K788_0008604: Flagellar biosynthesis protein FlgN [K02399]
* K788_0006475: amino acid ABC transporter substrate-binding protein, PAAT family [K02424]
* K788_0000369: RNA polymerase sigma factor RpoD [K03086]
* K788_0005177: RNA polymerase sigma factor RpoD [K03086]
* K788_0004532: Flagellar transcriptional activator FlhD [K02403]
* K788_0004751: Flagellar transcriptional activator FlhD [K02403]
* K788_0002304: Flagellar transcriptional activator FlhD [K02403]
* K788_0002306: Flagellar transcriptional activator FlhD [K02403]
* K788_0003679: Flagellar transcriptional activator FlhD [K02403]
* K788_0000066: Flagellar transcriptional activator FlhD [K02403]
* K788_0004752: Flagellar transcriptional activator FlhC [K02402]
* K788_0004533: Flagellar transcriptional activator FlhC [K02402]
* K788_0002305: Flagellar transcriptional activator FlhC [K02402]
* K788_0003680: Flagellar transcriptional activator FlhC [K02402]
* K788_0000065: Flagellar transcriptional activator FlhC [K02402]
* K788_0004010: RNA polymerase, sigma 54 subunit, RpoN/SigL [K03092]
* K788_0005803: RNA polymerase, sigma 54 subunit, RpoN/SigL [K03092]
* K788_00043210: RNA polymerase sigma factor for flagellar operon [K02405]
